A KEGG organism pathway
Organism: Prunus avium (sweet cherry) (Eukaryotes > Plants > Eudicots > Rose family)
Derived from the reference map by orthology, which does not show that the pathway is active here.

## Reactions
  L-Cysteate => Taurine. L-Cysteate <=> Taurine + CO2 (R01682, EC 4.1.1.15). Catalysed by glutamate decarboxylase: 110746783, 110762750, 110765083, 110765085.
  Taurine => 5-L-Glutamyl-taurine. (5-L-Glutamyl)-peptide + Taurine <=> Peptide + 5-L-Glutamyl-taurine (R01687, EC 2.3.2.2). Catalysed by gamma-glutamyltranspeptidase / glutathione hydrolase / leukotriene-C4 hydrolase: 110747899, 110751084, 110774412.
  3-Sulfino-L-alanine => Hypotaurine. 3-Sulfino-L-alanine <=> Hypotaurine + CO2 (R02466, EC 4.1.1.15). Catalysed by glutamate decarboxylase: 110746783, 110762750, 110765083, 110765085.
  Hypotaurine => Taurine. Hypotaurine + NADPH + H+ + Oxygen <=> Taurine + NADP+ + H2O (R12959, EC 1.8.1.-). Catalysed by dimethylaniline monooxygenase (N-oxide forming) / hypotaurine monooxygenase: FMO1 (110749260), 110749460, 110753987, 110753992.

## Compounds on the reference map, across all species
Pyruvate; Acetyl-CoA; L-Glutamate; 2-Oxoglutarate; Acetate; L-Alanine; Acetaldehyde; Sulfite; L-Cysteine; Acetyl phosphate; Taurine; L-Cysteate; Hypotaurine; Sulfoacetaldehyde; 3-Sulfino-L-alanine; Cysteamine; Taurocyamine; N-Phosphotaurocyamine; Taurocholate; 2-Hydroxyethanesulfonate; 5-L-Glutamyl-taurine; Aminoacetaldehyde; Sulfoacetate; Sulfoacetyl-CoA

This pathway is Taurine and hypotaurine metabolism - Prunus avium (sweet cherry).
KEGG pathway pavi00430
Class: Metabolism > Metabolism of other amino acids

## Related pathways
  Cysteine and methionine metabolism; Cyanoamino acid metabolism; Glutathione metabolism; Pyruvate metabolism; Sulfur metabolism
